# Valine, leucine and isoleucine degradation - Corynebacterium resistens
KEGG pathway crd00280
Organism: Corynebacterium resistens (Prokaryotes > Bacteria > Actinomycetota > Corynebacterium)
Derived from the reference map by orthology, which does not show that the pathway is active here.
Class: Metabolism > Amino acid metabolism

Leucine degradation, leucine => acetoacetate + acetyl-CoA (module M00036, partly present)
(1) L-Leucine <=> 4-Methyl-2-oxopentanoate. L-Leucine + 2-Oxoglutarate <=> 4-Methyl-2-oxopentanoate + L-Glutamate (R01090, EC 2.6.1.42). Catalysed by branched-chain amino acid aminotransferase: ilvE (CRES_0749).
(2) 4-Methyl-2-oxopentanoate + Enzyme N6-(lipoyl)lysine => [Dihydrolipoyllysine-residue (2-methylpropanoyl)transferase] S-(3-methylbutanoyl)dihydrolipoyllysine. Reaction R07601 then R07602. No gene is listed for this step.
(3) [Dihydrolipoyllysine-residue (2-methylpropanoyl)transferase] S-(3-methylbutanoyl)dihydrolipoyllysine => 3-Methylbutanoyl-CoA + Enzyme N6-(dihydrolipoyl)lysine. Reaction R04097. No gene is listed for this step.
(4) Enzyme N6-(dihydrolipoyl)lysine => Enzyme N6-(lipoyl)lysine. Enzyme N6-(dihydrolipoyl)lysine + NAD+ <=> Enzyme N6-(lipoyl)lysine + NADH + H+ (R07618, EC 1.8.1.4). Catalysed by dihydrolipoyl dehydrogenase: lpd (CRES_1982).
(5) From the product of step 3: 3-Methylbutanoyl-CoA => 3-Methylcrotonyl-CoA. 3-Methylbutanoyl-CoA + FAD <=> 3-Methylcrotonyl-CoA + FADH2 (R04095, EC 1.3.8.7). Catalysed by acyl-CoA dehydrogenase: fadE4 (CRES_0201).
(6) 3-Methylcrotonyl-CoA => 3-Methylglutaconyl-CoA. ATP + 3-Methylcrotonyl-CoA + HCO3- <=> ADP + Orthophosphate + 3-Methylglutaconyl-CoA (R04138, EC 6.4.1.4). Catalysed by 3-methylcrotonyl-CoA carboxylase alpha subunit: accBC1 (CRES_1679); 3-methylcrotonyl-CoA carboxylase beta subunit: accD1 (CRES_1680).
(7) 3-Methylglutaconyl-CoA <=> (S)-3-Hydroxy-3-methylglutaryl-CoA. Reaction R02085. No gene is listed for this step.
(8) (S)-3-Hydroxy-3-methylglutaryl-CoA => Acetoacetate. Reaction R01360. No gene is listed for this step.

Further reactions
Propanoyl-CoA => (S)-Methylmalonyl-CoA. ATP + Propanoyl-CoA + HCO3- <=> ADP + Orthophosphate + (S)-Methylmalonyl-CoA (R01859, EC 6.4.1.3). Catalysed by acetyl-CoA/propionyl-CoA/long-chain acyl-CoA carboxylase, biotin carboxylase, biotin carboxyl carrier protein: accBC3 (CRES_0734), accBC2 (CRES_1759); propionyl-CoA/long-chain acyl-CoA carboxylase carboxyl transferase subunit: accD2 (CRES_1752).
(S)-2-Methylbutanoyl-CoA => 2-Methylbut-2-enoyl-CoA. (S)-2-Methylbutanoyl-CoA + Acceptor <=> 2-Methylbut-2-enoyl-CoA + Reduced acceptor (R03172, EC 1.3.8.5, 1.3.8.7). Catalysed by acyl-CoA dehydrogenase: fadE4; short-chain 2-methylacyl-CoA dehydrogenase: fadE8 (CRES_1678).
2-Methylbut-2-enoyl-CoA => (2S,3S)-3-Hydroxy-2-methylbutanoyl-CoA. (2S,3S)-3-Hydroxy-2-methylbutanoyl-CoA <=> 2-Methylbut-2-enoyl-CoA + H2O (R04204, EC 4.2.1.17). Catalysed by enoyl-CoA hydratase: echA2 (CRES_0096); 3-hydroxyacyl-CoA dehydrogenase / enoyl-CoA hydratase / 3-hydroxybutyryl-CoA epimerase: fadB1 (CRES_0562).
(2S,3S)-3-Hydroxy-2-methylbutanoyl-CoA <=> 2-Methylacetoacetyl-CoA. (2S,3S)-3-Hydroxy-2-methylbutanoyl-CoA + NAD+ <=> 2-Methylacetoacetyl-CoA + NADH + H+ (R04203, EC 1.1.1.35). Catalysed by 3-hydroxyacyl-CoA dehydrogenase / enoyl-CoA hydratase / 3-hydroxybutyryl-CoA epimerase: fadB1.
Acetyl-CoA <=> Acetoacetyl-CoA. 2 Acetyl-CoA <=> CoA + Acetoacetyl-CoA (R00238, EC 2.3.1.9). Catalysed by acetyl-CoA C-acetyltransferase: fadA1 (CRES_0563), fadA2 (CRES_0919), fadA3 (CRES_1674).
2-Methylpropanoyl-CoA => 2-Methylprop-2-enoyl-CoA. 2-Methylpropanoyl-CoA + Acceptor <=> 2-Methylprop-2-enoyl-CoA + Reduced acceptor (R02661, EC 1.3.8.5, 1.3.8.7). Catalysed by acyl-CoA dehydrogenase: fadE4; short-chain 2-methylacyl-CoA dehydrogenase: fadE8.
2-Methylprop-2-enoyl-CoA => (S)-3-Hydroxyisobutyryl-CoA. 2-Methylprop-2-enoyl-CoA + H2O <=> (S)-3-Hydroxyisobutyryl-CoA (R04224, EC 4.2.1.17). Catalysed by enoyl-CoA hydratase: echA2; 3-hydroxyacyl-CoA dehydrogenase / enoyl-CoA hydratase / 3-hydroxybutyryl-CoA epimerase: fadB1.
3-Methylcrotonyl-CoA <=> 3-Hydroxyisovaleryl-CoA. 3-Hydroxyisovaleryl-CoA <=> 3-Methylcrotonyl-CoA + H2O (R04137, EC 4.2.1.17). Catalysed by enoyl-CoA hydratase: echA2; 3-hydroxyacyl-CoA dehydrogenase / enoyl-CoA hydratase / 3-hydroxybutyryl-CoA epimerase: fadB1.
Acetoacetate <=> Acetoacetyl-CoA. Succinyl-CoA + Acetoacetate <=> Succinate + Acetoacetyl-CoA (R00410, EC 2.8.3.5). Catalysed by 3-oxoacid CoA-transferase subunit A: scoA (CRES_0454); 3-oxoacid CoA-transferase subunit B: scoB (CRES_0455).
L-Valine <=> 3-Methyl-2-oxobutanoic acid. L-Valine + 2-Oxoglutarate <=> 3-Methyl-2-oxobutanoic acid + L-Glutamate (R01214, EC 2.6.1.42). Catalysed by branched-chain amino acid aminotransferase: ilvE.
L-Isoleucine <=> (S)-3-Methyl-2-oxopentanoic acid. L-Isoleucine + 2-Oxoglutarate <=> (S)-3-Methyl-2-oxopentanoic acid + L-Glutamate (R02199, EC 2.6.1.42). Catalysed by branched-chain amino acid aminotransferase: ilvE.
